Heme O biosynthesis in Agromyces hippuratus

Class: Porphyrin-containing compound metabolism. Proteins placed by automatic annotation (unreviewed entries).

Sub-pathway: heme O from protoheme
Step 1 of 1: heme o synthase (EC 2.5.1.141). Genes: ctaB (BJY17_000846, A0A852WQ36)
  heme b + (2E,6E)-farnesyl diphosphate + H2O = Fe(II)-heme o + diphosphate [RHEA:28070]
